Galactose metabolism in Streptomyces alboflavus MDJK44
Subsystem of EMBL GEMs Streptomyces alboflavus MDJK44, a genome-scale metabolic model of Streptomyces alboflavus MDJK44. It holds 4 reactions and 3 genes.
The model file names no subsystems; reactions are grouped by the subsystem or pathway that their identifiers have in BiGG, VMH, KEGG or MetaCyc, so a group may be only a fragment of its pathway.

1. Galactose 1 phosphate uridylyltransferase (GALT), EC 2.7.7.64
   Alpha-D-Galactose 1-phosphate + H+ + UTP <-> Diphosphate + UDPgalactose  (cytosol)
   Genes: WP_087884439.1

2. Raffinose galactohydrolase (RAFGH), EC 3.2.1.22
   H2O + Raffinose -> D-Galactose + Sucrose  (cytosol)
   Genes: WP_087886586.1

3. Beta-glucuronidase (tryptophanyl) (GLCAASE3)
   H2O + Tryptophanyl-beta-D-glucuronide -> D-Glucuronate + H+ + L-Tryptophan  (cytosol)
   Genes: WP_087886751.1

4. Glucuronosyltransferase (tryptophanyl) (GLCURT)
   L-Tryptophan + UDP-D-glucuronate <-> UDP + Tryptophanyl-beta-D-glucuronide  (cytosol)